ADP-L-glycero-beta-D-manno-heptose biosynthesis in Pseudodesulfovibrio piezophilus C1TLV30

Class: Nucleotide-sugar biosynthesis. Proteins placed by automatic annotation (unreviewed entries).

Sub-pathway: ADP-L-glycero-beta-D-manno-heptose from D-glycero-beta-D-manno-heptose 7-phosphate
Step 4 of 4: ADP-glyceromanno-heptose 6-epimerase (EC 5.1.3.20). Genes: hldD (BN4_11649, M1WQD7)
  ADP-D-glycero-beta-D-manno-heptose = ADP-L-glycero-beta-D-manno-heptose [RHEA:17577]
